# Protein homeostasis > ubiquitin-proteasome system > N-degron pathways > Arg/N-degron pathway

Organism: Ananas comosus
Source: MapMan bin assignment (PLAZA 5.0)

Protein homeostasis > ubiquitin-proteasome system > N-degron pathways > Arg/N-degron pathway > N-terminal modification (13):
Aco015682, Aco018108, Aco005907, LOC109711400, Aco022644, LOC109719079, Aco006743, Aco027646, Aco002311, Aco018956, LOC109716776, Aco008775, Aco001239

Protein homeostasis > ubiquitin-proteasome system > N-degron pathways > Arg/N-degron pathway > Arg/N-recognin activities (2):
Aco016806, LOC109707685

Identifier: 19.2.1.2
Parent bin: Protein homeostasis > ubiquitin-proteasome system > N-degron pathways
Child terms with annotated genes: Protein homeostasis > ubiquitin-proteasome system > N-degron pathways > Arg/N-degron pathway > N-terminal modification (13); Protein homeostasis > ubiquitin-proteasome system > N-degron pathways > Arg/N-degron pathway > Arg/N-recognin activities (2)
